XMP biosynthesis via salvage pathway in Sphingobacterium yanglingense

Class: Purine metabolism. Proteins placed by automatic annotation (unreviewed entries).

Sub-pathway: XMP from xanthine
Step 1 of 1: xanthine phosphoribosyltransferase (EC 2.4.2.22). Genes: xpt (CLV99_4320, A0A4R6W8Z8)
  XMP + diphosphate = xanthine + 5-phospho-alpha-D-ribose 1-diphosphate [RHEA:10800]
